Organism: Candidatus Pseudothioglobus singularis PS1. Proteins placed by automatic annotation (unreviewed entries).

Sub-pathway: L-glutamate from L-proline
Step 2 of 2: L-glutamate gamma-semialdehyde dehydrogenase (EC 1.2.1.88); proline dehydrogenase (EC 1.5.5.2). Genes: W908_01515 (A0A0M4LZ47)
  L-glutamate 5-semialdehyde + NAD(+) + H2O = L-glutamate + NADH + 2 H(+) [RHEA:30235]
  L-proline + a quinone = (S)-1-pyrroline-5-carboxylate + a quinol + H(+) [RHEA:23784]

Pathway: L-proline degradation into L-glutamate (amino-acid degradation) in Candidatus Pseudothioglobus singularis PS1.
